Fatty acid oxidation in Pseudoglutamicibacter albus DNF00011
Subsystem of AGORA2 Pseudoglutamicibacter albus DNF00011, a genome-scale metabolic model of Pseudoglutamicibacter albus DNF00011, version 2.01. It holds 12 reactions and 10 genes.
Reactions are grouped by the subsystem they have in other AGORA2 strains.

1. acetyl-CoA C-acyltransferase (butanoyl-CoA) (r), EC 2.3.1.16
   Acetyl-CoA + Butanoyl-CoA ⇌ 3-Oxohexanoyl-CoA + Coenzyme A  (cytoplasm)
   Genes: HMPREF2128_RS04915 or HMPREF2128_RS10640 or HMPREF2128_RS10215 or HMPREF2128_RS04915 or HMPREF2128_RS10215 or HMPREF2128_RS10640

2. acetyl-CoA C-acyltransferase (hexanoyl-CoA) (r), EC 2.3.1.16
   Acetyl-CoA + Hexanoyl-CoA (n-C6:0CoA) ⇌ 3-Oxooctanoyl-CoA + Coenzyme A  (cytoplasm)
   Genes: HMPREF2128_RS10640 or HMPREF2128_RS10215 or HMPREF2128_RS04915

3. acetyl-CoA C-acyltransferase (octanoyl-CoA) (r), EC 2.3.1.16
   Acetyl-CoA + Octanoyl-CoA (n-C8:0CoA) ⇌ 3-Oxodecanoyl-CoA + Coenzyme A  (cytoplasm)
   Genes: HMPREF2128_RS04915 or HMPREF2128_RS10215 or HMPREF2128_RS10640 or HMPREF2128_RS04915 or HMPREF2128_RS10640 or HMPREF2128_RS10215 or HMPREF2128_RS10215 or HMPREF2128_RS10640 or HMPREF2128_RS04915

4. acetyl-CoA C-acyltransferase (decanoyl-CoA) (r), EC 2.3.1.16
   Acetyl-CoA + Decanoyl-CoA (n-C10:0CoA) ⇌ 3-Oxododecanoyl-CoA + Coenzyme A  (cytoplasm)
   Genes: HMPREF2128_RS10640 or HMPREF2128_RS10215 or HMPREF2128_RS04915 or HMPREF2128_RS10215 or HMPREF2128_RS10640 or HMPREF2128_RS04915 or HMPREF2128_RS04915 or HMPREF2128_RS10640 or HMPREF2128_RS10215

5. acetyl-CoA C-acyltransferase (dodecanoyl-CoA) (r), EC 2.3.1.16
   Acetyl-CoA + Dodecanoyl-CoA (n-C12:0CoA) ⇌ 3-Oxotetradecanoyl-CoA + Coenzyme A  (cytoplasm)
   Genes: HMPREF2128_RS10215 or HMPREF2128_RS10640 or HMPREF2128_RS04915 or HMPREF2128_RS10640 or HMPREF2128_RS10215 or HMPREF2128_RS04915 or HMPREF2128_RS04915 or HMPREF2128_RS10215 or HMPREF2128_RS10640

6. acetyl-CoA C-acyltransferase (tetradecanoyl-CoA) (r), EC 2.3.1.16
   Acetyl-CoA + Tetradecanoyl-CoA (n-C14:0CoA) ⇌ 3-oxopalmitoyl-CoA(4-) + Coenzyme A  (cytoplasm)
   Genes: HMPREF2128_RS10215 or HMPREF2128_RS10640 or HMPREF2128_RS04915

7. Acetyl Coenzyme A Acp Transacylase, EC 2.3.1.38
   acyl carrier protein + Acetyl-CoA ⇌ Acetyl-ACP + Coenzyme A  (cytoplasm)
   Genes: ((HMPREF2128_RS07195 or HMPREF2128_RS00055) and (HMPREF2128_RS01665 or HMPREF2128_RS01520)) or HMPREF2128_RS00060

8. fatty-acid-CoA thioesterase (dodecanoate), EC 3.1.2.2
   Dodecanoyl-CoA (n-C12:0CoA) + Water → Coenzyme A + laurate + proton  (cytoplasm)
   Genes: HMPREF2128_RS03290

9. fatty-acid-CoA thioesterase (tetradecenoate)
   Water + Tetradecenoyl-CoA (n-C14:1CoA) → Coenzyme A + proton + tetradecenoate (n-C14:1)  (cytoplasm)
   Genes: HMPREF2128_RS03290

10. fatty-acid-CoA thioesterase (octadecanoate), EC 3.1.2.2
   Water + Stearoyl-CoA (n-C18:0CoA) → Coenzyme A + proton + octadecanoate (n-C18:0)  (cytoplasm)
   Genes: HMPREF2128_RS03290

11. fatty-acid-CoA thioesterase (tetradecanoate), EC 3.1.2.2
   Water + Tetradecanoyl-CoA (n-C14:0CoA) → Coenzyme A + proton + tetradecanoate (n-C14:0)  (cytoplasm)
   Genes: HMPREF2128_RS03290

12. Malonyl Coenzyme A-Acp Transacylase, EC 2.3.1.85
   acyl carrier protein + Malonyl-CoA ⇌ Coenzyme A + Malonyl-[acyl-carrier protein]  (cytoplasm)
   Genes: HMPREF2128_RS00065 or HMPREF2128_RS00060

Genes: HMPREF2128_RS04915, HMPREF2128_RS10640, HMPREF2128_RS10215, HMPREF2128_RS07195, HMPREF2128_RS00055, HMPREF2128_RS01665, HMPREF2128_RS01520, HMPREF2128_RS00060, HMPREF2128_RS03290, HMPREF2128_RS00065